L-threonine biosynthesis in Rehaibacterium terrae

Class: Amino-acid biosynthesis. Proteins placed by automatic annotation (unreviewed entries).

Sub-pathway: L-threonine from L-aspartate
Step 2 of 5: aspartate-semialdehyde dehydrogenase (EC 1.2.1.11). Genes: asd (HNQ58_001111, A0A7W8DDL4)
  L-aspartate 4-semialdehyde + phosphate + NADP(+) = 4-phospho-L-aspartate + NADPH + H(+) [RHEA:24284]
Step 3 of 5: homoserine dehydrogenase (EC 1.1.1.3). Genes: HNQ58_000050 (A0A7W7V8E1)
  L-homoserine + NAD(+) = L-aspartate 4-semialdehyde + NADH + H(+) [RHEA:15757]
  L-homoserine + NADP(+) = L-aspartate 4-semialdehyde + NADPH + H(+) [RHEA:15761]

Not placed at a step:
Other members. Genes: HNQ58_001882 (A0A7W7Y0R8)
